Organism: Komagataeibacter melaceti. Proteins placed by automatic annotation (unreviewed entries).

Sub-pathway: 2-amino-4-hydroxy-6-hydroxymethyl-7,8-dihydropteridine diphosphate from 7,8-dihydroneopterin triphosphate
Step 3 of 4: dihydroneopterin aldolase (EC 4.1.2.25). Genes: folB (DY926_04225, A0A371Z2P3)
  7,8-dihydroneopterin = 6-hydroxymethyl-7,8-dihydropterin + glycolaldehyde [RHEA:10540]

Sub-pathway: 7,8-dihydrofolate from 2-amino-4-hydroxy-6-hydroxymethyl-7,8-dihydropteridine diphosphate and 4-aminobenzoate
Step 1 of 2: dihydropteroate synthase (EC 2.5.1.15). Genes: folP (DY926_08650, A0A371Z0E0)
  (7,8-dihydropterin-6-yl)methyl diphosphate + 4-aminobenzoate = 7,8-dihydropteroate + diphosphate [RHEA:19949]
Step 2 of 2: tetrahydrofolate synthase (EC 6.3.2.17). Genes: DY926_14755 (A0A371YX24)
  (6S)-5,6,7,8-tetrahydrofolyl-(gamma-L-Glu)(n) + L-glutamate + ATP = (6S)-5,6,7,8-tetrahydrofolyl-(gamma-L-Glu)(n+1) + ADP + phosphate + H(+) [RHEA:10580]

Not placed at a step:
Other members. Genes: folK (DY926_02290, A0A371Z3Y8)

Pathway: tetrahydrofolate biosynthesis (cofactor biosynthesis) in Komagataeibacter melaceti.
